Organism: Rickettsia tamurae subsp. buchneri. Proteins placed by automatic annotation (unreviewed entries).

Sub-pathway: glutaryl-CoA from L-lysine
Step 6 of 6: dihydrolipoyllysine-residue succinyltransferase (EC 2.3.1.61). Genes: sucB_2 (REISMN_06090, A0A8E0WL44)
  N(6)-[(R)-dihydrolipoyl]-L-lysyl-[protein] + succinyl-CoA = N(6)-[(R)-S(8)-succinyldihydrolipoyl]-L-lysyl-[protein] + CoA [RHEA:15213]

Pathway: L-lysine degradation via saccharopine pathway (amino-acid degradation) in Rickettsia tamurae subsp. buchneri.
